Organism: Agrobacterium tumefaciens str. B6. Proteins placed by automatic annotation (unreviewed entries).

Sub-pathway: D-glyceraldehyde 3-phosphate and glycerone phosphate from D-glucose
Step 2 of 4: glucose-6-phosphate isomerase (EC 5.3.1.9). Genes: pgi (AGR4A_Cc30344, A0A822V288)
  alpha-D-glucose 6-phosphate = beta-D-fructose 6-phosphate [RHEA:11816]
Step 3 of 4: diphosphate--fructose-6-phosphate 1-phosphotransferase (EC 2.7.1.90). Genes: pfp (AGR4A_Cc200042, A0A822UYZ4)
  beta-D-fructose 6-phosphate + diphosphate = beta-D-fructose 1,6-bisphosphate + phosphate + H(+) [RHEA:13613]
Step 4 of 4: fructose-bisphosphate aldolase (EC 4.1.2.13). Genes: AGR4A_Lc40458 (A0A822V7A7)
  beta-D-fructose 1,6-bisphosphate = D-glyceraldehyde 3-phosphate + dihydroxyacetone phosphate [RHEA:14729]

Sub-pathway: D-glyceraldehyde 3-phosphate from glycerone phosphate
Step 1 of 1: triose-phosphate isomerase (EC 5.3.1.1). Genes: tpiA (AGR4A_Cc170036, A0A822UXI2)
  D-glyceraldehyde 3-phosphate = dihydroxyacetone phosphate [RHEA:18585]

Sub-pathway: pyruvate from D-glyceraldehyde 3-phosphate
Step 2 of 5: phosphoglycerate kinase (EC 2.7.2.3). Genes: cbbK (AGR4A_Lc40457, A0A822VA93)
  (2R)-3-phosphoglycerate + ATP = (2R)-3-phospho-glyceroyl phosphate + ADP [RHEA:14801]
Step 3 of 5: phosphoglycerate mutase (2,3-diphosphoglycerate-dependent) (EC 5.4.2.11); phosphoglycerate mutase (2,3-diphosphoglycerate-independent) (EC 5.4.2.12). Genes: gpmI (AGR4A_Lc40247, A0A822V4U2)
  (2R)-2-phosphoglycerate = (2R)-3-phosphoglycerate [RHEA:15901]
Step 4 of 5: phosphopyruvate hydratase (EC 4.2.1.11). Genes: eno (AGR4A_Cc110040, A0A822UW85)
  (2R)-2-phosphoglycerate = phosphoenolpyruvate + H2O [RHEA:10164]
Step 5 of 5: pyruvate kinase (EC 2.7.1.40). Genes: pyk (AGR4A_Lc40484, A0A822V993)
  pyruvate + ATP = phosphoenolpyruvate + ADP + H(+) [RHEA:18157]

Pathway: glycolysis (carbohydrate degradation) in Agrobacterium tumefaciens str. B6.
